Pathway: Dioxin degradation - Thiolapillus brandeum
KEGG pathway tbn00621
Organism: Thiolapillus brandeum (Prokaryotes > Bacteria > other Gammaproteobacteria > Thiolapillus)
Projected from a reference pathway through KEGG orthologs, so not all of it need apply to this organism.
Class: Metabolism > Xenobiotics biodegradation and metabolism

Dioxins and dioxin-like compounds, including PCDDs, PCDFs and PCBs, are persistent organic pollutants (POPs) that are resistant to environmental degradation. However, POPs can be degraded by certain microorganisms with acquisition of a novel set of enzymes, such as biphenyl degradation by Paraburkholderia xenovorans LB400 involving four novel enzymes encoded in operon-like structures. DDT, another POP, and carbazol are also known to be degraded in similar pathways.

Reactions
  2-Hydroxy-2,4-pentadienoate => 4-Hydroxy-2-oxopentanoate. 2-Hydroxy-2,4-pentadienoate + H2O <=> 4-Hydroxy-2-oxopentanoate (R02601, EC 4.2.1.80). Catalysed by 2-oxopent-4-enoate/cis-2-oxohex-4-enoate hydratase: TBH_C0928.
  4-Hydroxy-2-oxopentanoate => Pyruvate + Acetaldehyde. Acetaldehyde + Pyruvate <=> 4-Hydroxy-2-oxopentanoate (R00750, EC 4.1.3.39). Catalysed by 4-hydroxy-2-oxovalerate/4-hydroxy-2-oxohexanoate aldolase: TBH_C0930.
  Acetaldehyde => Acetyl-CoA. Acetaldehyde + CoA + NAD+ <=> Acetyl-CoA + NADH + H+ (R00228, EC 1.2.1.10). Catalysed by acetaldehyde/propanal dehydrogenase: TBH_C0929.
  2-Hydroxymuconate <=> gamma-Oxalocrotonate (R03966, EC 5.3.2.6). Catalysed by 4-oxalocrotonate tautomerase: TBH_C0914.
  gamma-Oxalocrotonate => 2-Hydroxy-2,4-pentadienoate. gamma-Oxalocrotonate <=> 2-Hydroxy-2,4-pentadienoate + CO2 (R02602, EC 4.1.1.77). Catalysed by 2-oxo-3-hexenedioate decarboxylase: TBH_C0931.
